RNA biosynthesis > RNA polymerase III-dependent transcription > TATA-box-binding protein (TBP)
Miscanthus sinensis, MapMan bin assignment (PLAZA 5.0)

Identifier: 15.4.1
Parent bin: RNA biosynthesis > RNA polymerase III-dependent transcription

Genes assigned to this bin (11):
- Misin01G144900
- Misin01G177300
- Misin01G218900
- Misin02G115500
- Misin02G178800
- Misin02G212700
- Misin03G023200
- Misin08G331700
- Misin14G169500
- Misin15G178300
- MisinT257900
